Organism: Oryza sativa Japonica Group
Source: MapMan bin assignment (MapMan store resource 541)

Genes assigned to this bin (2):
- LOC4349000 (nucleolar complex protein 2 homolog)
- LOC4351580 (nucleolar complex protein 2 homolog)

MapMan bin: Protein biosynthesis > ribosome biogenesis > large ribosomal subunit (LSU) > LSU processome > pre-60S ribosomal subunit nuclear export > NOC export complexes > component NOC2
Identifier: 17.1.2.2.2.1.2
Parent bin: Protein biosynthesis > ribosome biogenesis > large ribosomal subunit (LSU) > LSU processome > pre-60S ribosomal subunit nuclear export > NOC export complexes
